D-ribose degradation in Paramesorhizobium leguminum

Class: Carbohydrate metabolism. Proteins placed by automatic annotation (unreviewed entries).

Sub-pathway: D-ribose 5-phosphate from beta-D-ribopyranose
Step 2 of 2: ribokinase (EC 2.7.1.15). Genes: rbsK (C7477_11374, A0A318TFX9)
  D-ribose + ATP = D-ribose 5-phosphate + ADP + H(+) [RHEA:13697]
